L-tryptophan biosynthesis in Hydrogeniiclostridium mannosilyticum

Class: Amino-acid biosynthesis. Proteins placed by automatic annotation (unreviewed entries).

Sub-pathway: L-tryptophan from chorismate
Step 1 of 5: anthranilate synthase (EC 4.1.3.27). Genes: trpE (DPQ25_07480, A0A328UIM8)
  chorismate + L-glutamine = anthranilate + pyruvate + L-glutamate + H(+) [RHEA:21732]
Step 3 of 5: phosphoribosylanthranilate isomerase (EC 5.3.1.24). Genes: trpF (DPQ25_07460, A0A328UFW6)
  N-(5-phospho-beta-D-ribosyl)anthranilate = 1-(2-carboxyphenylamino)-1-deoxy-D-ribulose 5-phosphate [RHEA:21540]
Step 4 of 5: indole-3-glycerol-phosphate synthase (EC 4.1.1.48). Genes: trpC (DPQ25_07465, A0A328UE66)
  1-(2-carboxyphenylamino)-1-deoxy-D-ribulose 5-phosphate + H(+) = (1S,2R)-1-C-(indol-3-yl)glycerol 3-phosphate + CO2 + H2O [RHEA:23476]
Step 5 of 5: tryptophan synthase (EC 4.2.1.20). Genes: trpA (DPQ25_07450, A0A328UCU3), trpB (DPQ25_07455, A0A328UD54)
  (1S,2R)-1-C-(indol-3-yl)glycerol 3-phosphate + L-serine = D-glyceraldehyde 3-phosphate + L-tryptophan + H2O [RHEA:10532]
